TRBV18: predicted functional interactions
Reactome functional interaction network. Organism: Homo sapiens.

- TRBV18 has a predicted functional interaction (classifier score) with CCR5 (0.89), CD2 (0.94), CD3E (0.89), CD3G (0.89), CD40LG (0.92), CD8A (0.88), IL12RB1 (0.92), LTA (0.91), PTPRC (0.92), SIT1 (0.90), SLAMF1 (0.89), SLAMF6 (0.94), SPN (0.89), TRAC (0.93), TRAV12-1 (0.90), TRAV12-2 (0.91), TRAV12-3 (0.91), TRAV13-1 (0.91), TRAV14DV4 (0.91), TRAV17 (0.92), TRAV2 (0.89), TRAV21 (0.88), TRAV26-1 (0.88), TRAV3 (0.91), TRAV4 (0.90), TRAV8-4 (0.91), TRAV8-6 (0.93), TRBC1 (0.93), TRBC2 (0.92), TRBV10-3 (0.90), TRBV11-2 (0.89), TRBV19 (0.94), TRBV2 (0.91), TRBV20-1 (0.94), TRBV28 (0.92), TRBV29-1 (0.92), TRBV5-1 (0.93), TRBV6-1 (0.90), TRBV6-5 (0.88), TRBV7-9 (0.93), TRBV9 (0.91).